UDP-D-glucuronate, UDP-D-xylose and UDP-D-apiose biosynthesis in Phaseolus vulgaris

Organism: Phaseolus vulgaris. PlantSEED functional roles with their genes and reactions; genes were assigned by protein similarity to curated Arabidopsis enzymes.

UDP-glucose dehydrogenase (EC 1.1.1.22)
  genes: Phvul.008G034900.1, Phvul.003G043700.1, Phvul.002G102900.1, Phvul.004G034500.1, Phvul.003G186000.1
  H2O + 2 NAD + UDP-glucose <=> 2 NADH + 3 H+ + UDPglucuronate
UDP-glucuronate decarboxylase (EC 4.1.1.35)
  genes: Phvul.011G088900.1, Phvul.011G092900.1, Phvul.005G128500.1, Phvul.001G207400.1, Phvul.003G096800.1, Phvul.007G146300.1, Phvul.005G142500.1, Phvul.011G065700.1, Phvul.007G159700.1, Phvul.011G065800.1
  H+ + UDPglucuronate => CO2 + UDP-xylose
UDP-sugar pyrophosphorylase (EC 2.7.7.64)
  genes: Phvul.009G130500.1, Phvul.002G190700.1
  UTP + H+ + beta-L-Arabinose 1-phosphate <=> PPi + UDP-L-ARABINOSE
  PPi + UDPgalacturonate <=> UTP + H+ + D-Galacturonate 1-phosphate
  UTP + H+ + 1-Phospho-alpha-D-glucuronate <=> PPi + UDPglucuronate
UDP-D-apiose synthase (EC 4.1.1.-)
  genes: Phvul.011G088900.1, Phvul.011G092900.1, Phvul.005G128500.1
  H+ + UDPglucuronate <=> CO2 + UDP-apiose
Inositol oxygenase (EC 1.13.99.1)
  genes: Phvul.002G306500.1, Phvul.002G306400.1, Phvul.002G189000.1, Phvul.002G188900.1, Phvul.002G189100.1, Phvul.010G143500.1, Phvul.002G306300.1, Phvul.002G306200.1
  O2 + L-Inositol => H2O + H+ + beta-D-Glucuronic acid
Glucuronokinase (EC 2.7.1.43)
  genes: Phvul.004G004700.1
  ATP + beta-D-Glucuronic acid <=> ADP + H+ + 1-Phospho-alpha-D-glucuronate

Class: Carbohydrates

MetaCyc pathways covered: UDP-α-D-xylose biosynthesis; UDP-α-D-glucuronate biosynthesis (from myo-inositol); UDP-D-apiose biosynthesis (from UDP-D-glucuronate)